# Protein biosynthesis > translation initiation > Pre-Initiation Complex (PIC) module > eIF3 mRNA-to-PIC binding complex > component eIF3k

Organism: Salvia bowleyana
Source: MapMan bin assignment (PLAZA 5.0)

Genes assigned to this bin (1):
- SalBow6G6500

Identifier: 17.4.1.3.11
Parent bin: Protein biosynthesis > translation initiation > Pre-Initiation Complex (PIC) module > eIF3 mRNA-to-PIC binding complex
